A KEGG organism pathway
Organism: Phytohabitans flavus (Prokaryotes > Bacteria > Actinomycetota > Phytohabitans)
Derived from the reference map by orthology, which does not show that the pathway is active here.

Reaction sequence 1:
1) D-Glucose 1-phosphate => dTDP-glucose. dTTP + D-Glucose 1-phosphate <=> Diphosphate + dTDP-glucose (R02328, EC 2.7.7.24). Catalysed by glucose-1-phosphate thymidylyltransferase: rmlA (Pflav_035280).
2) dTDP-glucose => dTDP-4-oxo-6-deoxy-D-glucose. dTDP-glucose <=> dTDP-4-oxo-6-deoxy-D-glucose + H2O (R06513, EC 4.2.1.46). Catalysed by dTDP-glucose 4,6-dehydratase: rfbB (Pflav_035290), Pflav_070920.
3) dTDP-4-oxo-6-deoxy-D-glucose <=> dTDP-4-dehydro-beta-L-rhamnose (R06514, EC 5.1.3.13). Catalysed by dTDP-4-dehydrorhamnose 3,5-epimerase: rmlC (Pflav_035260).
4) dTDP-4-dehydro-beta-L-rhamnose => dTDP-L-rhamnose. dTDP-L-rhamnose + NADP+ <=> dTDP-4-dehydro-beta-L-rhamnose + NADPH + H+ (R02777, EC 1.1.1.133). Catalysed by dTDP-4-dehydrorhamnose reductase: rmlD (Pflav_035300), Pflav_086530.

Further reactions:
dTDP-3,4-dioxo-2,6-dideoxy-D-glucose => dTDP-4-oxo-2,6-dideoxy-D-allose. dTDP-3,4-dioxo-2,6-dideoxy-D-glucose + NADPH + H+ <=> dTDP-4-oxo-2,6-dideoxy-D-allose + NADP+ (R11051, EC 1.1.1.-). Catalysed by NDP-hexose C3-ketoreductase / dTDP-4-oxo-2-deoxy-alpha-D-pentos-2-ene 2,3-reductase: Pflav_075510.
dTDP-3,4-dioxo-2,6-dideoxy-D-glucose => dTDP-3-amino-2,3,6-trideoxy-4-keto-D-glucose. dTDP-3,4-dioxo-2,6-dideoxy-D-glucose + L-Glutamate <=> dTDP-3-amino-2,3,6-trideoxy-4-keto-D-glucose + 2-Oxoglutarate (R06631, EC 2.6.1.-). Catalysed by dTDP-3-amino-2,3,6-trideoxy-4-keto-D-glucose/dTDP-3-amino-3,4,6-trideoxy-alpha-D-glucose/dTDP-2,6-dideoxy-D-kanosamine transaminase: Pflav_057110.
dTDP-3-oxo-4,6-dideoxy-D-glucose => dTDP-3-amino-3,4,6-trideoxy-D-glucose. dTDP-3-oxo-4,6-dideoxy-D-glucose + L-Glutamate <=> dTDP-3-amino-3,4,6-trideoxy-D-glucose + 2-Oxoglutarate (R06426, EC 2.6.1.106). Catalysed by dTDP-3-amino-2,3,6-trideoxy-4-keto-D-glucose/dTDP-3-amino-3,4,6-trideoxy-alpha-D-glucose/dTDP-2,6-dideoxy-D-kanosamine transaminase: Pflav_057110.
dTDP-3-oxo-2,6-dideoxy-D-glucose <=> dTDP-2,6-dideoxy-D-kanosamine (R08928). Catalysed by dTDP-3-amino-2,3,6-trideoxy-4-keto-D-glucose/dTDP-3-amino-3,4,6-trideoxy-alpha-D-glucose/dTDP-2,6-dideoxy-D-kanosamine transaminase: Pflav_057110.
dTDP-4-oxo-2-deoxy-alpha-D-pentos-2-ene => dTDP-4-oxo-2-deoxy-beta-L-xylose. dTDP-4-oxo-2-deoxy-alpha-D-pentos-2-ene + NADPH + H+ <=> dTDP-4-oxo-2-deoxy-beta-L-xylose + NADP+ (R11474, EC 1.1.1.-). Catalysed by NDP-hexose C3-ketoreductase / dTDP-4-oxo-2-deoxy-alpha-D-pentos-2-ene 2,3-reductase: Pflav_075510.

This pathway is Polyketide sugar unit biosynthesis - Phytohabitans flavus.
KEGG pathway pfla00523
Class: Metabolism > Metabolism of terpenoids and polyketides

Modules complete in this genome:
dTDP-L-Rha biosynthesis, Glc-1P => dTDP-L-Rha (M00793)
